Organism: Marchantia polymorpha
Source: MapMan bin assignment (PLAZA 5.0)

Genes assigned to this bin (1):
- Mapoly0041s0006

MapMan bin: Protein homeostasis > ubiquitin-proteasome system > ubiquitin-fold protein deconjugation > RUB deconjugation > COP9 signalosome complex > component CSN7
Identifier: 19.2.3.3.1.7
Parent bin: Protein homeostasis > ubiquitin-proteasome system > ubiquitin-fold protein deconjugation > RUB deconjugation > COP9 signalosome complex
